Organism: Rattus norvegicus (translated from human by orthology)
Evidence: text mining, prediction, high-throughput screens or automatic expansion of pathway diagrams; not curated as such by hand

Text-mined or predicted regulation:
1. Transcription factors without a cited paper, each regulates transcription of [this gene product]: A0A8I5ZMQ8, A6KC47, Egr1, Esr1, Ets1, Fos, Foxa1, Mitf, Tfap2c [PAZAR, DoRothEA confidence D]; Grhl2 [ReMap, DoRothEA confidence D]

Target: Tex44
Identifier: Q5U2Y8
Protein name: Testis-expressed protein 44